MapMan bin: Polyamine metabolism > polyamine degradation > FAD-dependent polyamine oxidase activities > polyamine oxidase (PAO5)
Species: Brassica oleracea
Database: MapMan bin assignment (PLAZA 5.0)
Identifier: 8.5.2.3
Parent bin: Polyamine metabolism > polyamine degradation > FAD-dependent polyamine oxidase activities

Genes assigned to this bin (2):
- BolC1t00935H
- BolC7t46178H
